Pathway: Terpenoid backbone biosynthesis - Corynebacterium aquatimens
KEGG pathway caqm00900
Organism: Corynebacterium aquatimens (Prokaryotes > Bacteria > Actinomycetota > Corynebacterium)
Derived from the reference map by orthology, which does not show that the pathway is active here.
Class: Metabolism > Metabolism of terpenoids and polyketides

## C5 isoprenoid biosynthesis, non-mevalonate pathway (module M00096, partly present)
1. D-Glyceraldehyde 3-phosphate + Pyruvate <=> 1-Deoxy-D-xylulose 5-phosphate. Pyruvate + D-Glyceraldehyde 3-phosphate <=> 1-Deoxy-D-xylulose 5-phosphate + CO2 (R05636, EC 2.2.1.7). Catalysed by 1-deoxy-D-xylulose-5-phosphate synthase: dxs (CAQUA_05010).
2. 1-Deoxy-D-xylulose 5-phosphate => 2-C-Methyl-D-erythritol 4-phosphate. 2-C-Methyl-D-erythritol 4-phosphate + NADP+ <=> 1-Deoxy-D-xylulose 5-phosphate + NADPH + H+ (R05688, EC 1.1.1.267). Catalysed by 1-deoxy-D-xylulose-5-phosphate reductoisomerase: dxr (CAQUA_04410).
3. 2-C-Methyl-D-erythritol 4-phosphate => 4-(Cytidine 5'-diphospho)-2-C-methyl-D-erythritol. 2-C-Methyl-D-erythritol 4-phosphate + CTP <=> 4-(Cytidine 5'-diphospho)-2-C-methyl-D-erythritol + Diphosphate (R05633, EC 2.7.7.60). Catalysed by 2-C-methyl-D-erythritol 4-phosphate cytidylyltransferase: ispD (CAQUA_02020).
4. 4-(Cytidine 5'-diphospho)-2-C-methyl-D-erythritol => 2-Phospho-4-(cytidine 5'-diphospho)-2-C-methyl-D-erythritol. 4-(Cytidine 5'-diphospho)-2-C-methyl-D-erythritol + ATP <=> 2-Phospho-4-(cytidine 5'-diphospho)-2-C-methyl-D-erythritol + ADP (R05634, EC 2.7.1.148). Catalysed by 4-diphosphocytidyl-2-C-methyl-D-erythritol kinase: ispE (CAQUA_07995).
5. 2-Phospho-4-(cytidine 5'-diphospho)-2-C-methyl-D-erythritol => 2-C-Methyl-D-erythritol 2,4-cyclodiphosphate. 2-Phospho-4-(cytidine 5'-diphospho)-2-C-methyl-D-erythritol <=> 2-C-Methyl-D-erythritol 2,4-cyclodiphosphate + CMP (R05637, EC 4.6.1.12). Catalysed by 2-C-methyl-D-erythritol 2,4-cyclodiphosphate synthase: ispF (CAQUA_02025).
6. 2-C-Methyl-D-erythritol 2,4-cyclodiphosphate => 1-Hydroxy-2-methyl-2-butenyl 4-diphosphate. 2-C-Methyl-D-erythritol 2,4-cyclodiphosphate + 2 Reduced ferredoxin <=> 1-Hydroxy-2-methyl-2-butenyl 4-diphosphate + H2O + 2 Oxidized ferredoxin (R08689, EC 1.17.7.1). Catalysed by (E)-4-hydroxy-3-methylbut-2-enyl-diphosphate synthase: ispG (CAQUA_04420). Alternatively: 1-Hydroxy-2-methyl-2-butenyl 4-diphosphate + H2O + Oxidized flavodoxin <=> 2-C-Methyl-D-erythritol 2,4-cyclodiphosphate + Reduced flavodoxin (R10859, EC 1.17.7.3). Catalysed by (E)-4-hydroxy-3-methylbut-2-enyl-diphosphate synthase: ispG.
7. 1-Hydroxy-2-methyl-2-butenyl 4-diphosphate => Isopentenyl diphosphate. 1-Hydroxy-2-methyl-2-butenyl 4-diphosphate + 2 Reduced ferredoxin + 2 H+ <=> Isopentenyl diphosphate + 2 Oxidized ferredoxin + H2O (R05884, EC 1.17.7.4). Catalysed by 4-hydroxy-3-methylbut-2-en-1-yl diphosphate reductase: ispH (CAQUA_07640).
8. Isopentenyl diphosphate <=> Dimethylallyl diphosphate. Reaction R01123. No gene is listed for this step.

## C10-C20 isoprenoid biosynthesis, bacteria (module M00364, partly present)
1. Dimethylallyl diphosphate + Isopentenyl diphosphate => Geranyl diphosphate. Dimethylallyl diphosphate + Isopentenyl diphosphate <=> Diphosphate + Geranyl diphosphate (R01658, EC 2.5.1.1). Catalysed by geranylgeranyl diphosphate synthase, type I: CAQUA_03860.
2. Geranyl diphosphate + Isopentenyl diphosphate => trans,trans-Farnesyl diphosphate. Geranyl diphosphate + Isopentenyl diphosphate <=> Diphosphate + trans,trans-Farnesyl diphosphate (R02003, EC 2.5.1.10). Catalysed by geranylgeranyl diphosphate synthase, type I: CAQUA_03860.
3. trans,trans-Farnesyl diphosphate + Isopentenyl diphosphate => Geranylgeranyl diphosphate. trans,trans-Farnesyl diphosphate + Isopentenyl diphosphate <=> Diphosphate + Geranylgeranyl diphosphate (R02061, EC 2.5.1.29). Catalysed by geranylgeranyl diphosphate synthase, type I: CAQUA_03860.

## Further reactions
- Acetyl-CoA <=> Acetoacetyl-CoA. 2 Acetyl-CoA <=> CoA + Acetoacetyl-CoA (R00238, EC 2.3.1.9). Catalysed by acetyl-CoA C-acetyltransferase: bktB (CAQUA_02840), fadI (CAQUA_03690), CAQUA_07890.
- Geranyl diphosphate + Isopentenyl diphosphate => 2-cis,6-trans-Farnesyl diphosphate. Geranyl diphosphate + Isopentenyl diphosphate <=> 2-cis,6-trans-Farnesyl diphosphate + Diphosphate (R08528, EC 2.5.1.68). Catalysed by short-chain Z-isoprenyl diphosphate synthase: uppS (CAQUA_07705).
- 1-Hydroxy-2-methyl-2-butenyl 4-diphosphate => Dimethylallyl diphosphate. Dimethylallyl diphosphate + 2 Oxidized ferredoxin + H2O <=> 1-Hydroxy-2-methyl-2-butenyl 4-diphosphate + 2 Reduced ferredoxin + 2 H+ (R08210, EC 1.17.7.4). Catalysed by 4-hydroxy-3-methylbut-2-en-1-yl diphosphate reductase: ispH.
- trans,trans-Farnesyl diphosphate => di-trans,poly-cis-Undecaprenyl diphosphate. trans,trans-Farnesyl diphosphate + 8 Isopentenyl diphosphate <=> di-trans,poly-cis-Undecaprenyl diphosphate + 8 Diphosphate (R06447, EC 2.5.1.31). Catalysed by undecaprenyl diphosphate synthase: CAQUA_03320.
